Alanine, aspartate and glutamate metabolism - Treponema succinifaciens
KEGG pathway tsu00250
Organism: Treponema succinifaciens (Prokaryotes > Bacteria > Spirochaetota > Treponema)
The steps and any description are KEGG's general ones. This genome's genes are matched to them by orthology.
Class: Metabolism > Amino acid metabolism

Reactions:
- L-Glutamate <=> Ammonia + 2-Oxoglutarate. L-Glutamate + NADP+ + H2O <=> 2-Oxoglutarate + Ammonia + NADPH + H+ (R00248, EC 1.4.1.13, 1.4.1.4). Catalysed by glutamate dehydrogenase (NADP+): Tresu_2200; glutamate synthase (NADPH) large chain: Tresu_0339; glutamate synthase (NADPH) small chain: Tresu_0093, Tresu_0338.
- L-Glutamine + 2-Oxoglutarate => L-Glutamate. 2 L-Glutamate + NADP+ <=> L-Glutamine + 2-Oxoglutarate + NADPH + H+ (R00114, EC 1.4.1.13). Catalysed by glutamate synthase (NADPH) large chain: Tresu_0339; glutamate synthase (NADPH) small chain: Tresu_0093, Tresu_0338.
- L-Glutamate => L-Glutamine. ATP + L-Glutamate + Ammonia <=> ADP + Orthophosphate + L-Glutamine (R00253, EC 6.3.1.2). Catalysed by glutamine synthetase: Tresu_0209, Tresu_0210.
- L-Glutamine => Ammonia + L-Glutamate. L-Glutamine + H2O <=> L-Glutamate + Ammonia (R00256, EC 6.3.5.5). Catalysed by carbamoyl-phosphate synthase large subunit: Tresu_0019; carbamoyl-phosphate synthase small subunit: Tresu_0018.
- L-Glutamine => Carbamoyl phosphate. 2 ATP + L-Glutamine + HCO3- + H2O <=> 2 ADP + Orthophosphate + L-Glutamate + Carbamoyl phosphate (R00575, EC 6.3.5.5). Catalysed by carbamoyl-phosphate synthase large subunit: Tresu_0019; carbamoyl-phosphate synthase small subunit: Tresu_0018.
- L-Glutamine => D-Glucosamine 6-phosphate. L-Glutamine + D-Fructose 6-phosphate <=> L-Glutamate + D-Glucosamine 6-phosphate (R00768, EC 2.6.1.16). Catalysed by glutamine---fructose-6-phosphate transaminase (isomerizing): Tresu_2373.
- L-Glutamine => 5-Phosphoribosylamine. 5-Phosphoribosylamine + Diphosphate + L-Glutamate <=> L-Glutamine + 5-Phospho-alpha-D-ribose 1-diphosphate + H2O (R01072, EC 2.4.2.14). Catalysed by amidophosphoribosyltransferase: Tresu_0851.
- L-Aspartate <=> Oxaloacetate. L-Aspartate + 2-Oxoglutarate <=> Oxaloacetate + L-Glutamate (R00355, EC 2.6.1.1). Catalysed by aspartate aminotransferase: Tresu_1354.
- L-Aspartate => L-Asparagine. ATP + L-Aspartate + Ammonia <=> AMP + Diphosphate + L-Asparagine (R00483, EC 6.3.1.1). Catalysed by aspartate--ammonia ligase: Tresu_1490.
- L-Aspartate <=> L-Asparagine. ATP + L-Aspartate + L-Glutamine + H2O <=> AMP + Diphosphate + L-Asparagine + L-Glutamate (R00578, EC 6.3.5.4). Catalysed by asparagine synthase (glutamine-hydrolysing): Tresu_0132.
- L-Aspartate => N6-(1,2-Dicarboxyethyl)-AMP. GTP + IMP + L-Aspartate <=> GDP + Orthophosphate + N6-(1,2-Dicarboxyethyl)-AMP (R01135, EC 6.3.4.4). Catalysed by adenylosuccinate synthase: Tresu_2152.
- N6-(1,2-Dicarboxyethyl)-AMP => Fumarate. N6-(1,2-Dicarboxyethyl)-AMP <=> Fumarate + AMP (R01083, EC 4.3.2.2). Catalysed by adenylosuccinate lyase: Tresu_0292.
- L-Aspartate => N-Carbamoyl-L-aspartate. Carbamoyl phosphate + L-Aspartate <=> Orthophosphate + N-Carbamoyl-L-aspartate (R01397, EC 2.1.3.2). Catalysed by aspartate carbamoyltransferase catalytic subunit: Tresu_0078; aspartate carbamoyltransferase regulatory subunit: Tresu_0079.
- L-Aspartate => N-(L-Arginino)succinate. ATP + L-Citrulline + L-Aspartate <=> AMP + Diphosphate + N-(L-Arginino)succinate (R01954, EC 6.3.4.5). Catalysed by argininosuccinate synthase: Tresu_0968.
- N-(L-Arginino)succinate => Fumarate. N-(L-Arginino)succinate <=> Fumarate + L-Arginine (R01086, EC 4.3.2.1). Catalysed by argininosuccinate lyase: Tresu_0436.
